# Amino sugar and nucleotide sugar metabolism - Thermococcus argininiproducens
KEGG pathway thei00520
Organism: Thermococcus argininiproducens (Prokaryotes > Archaea > Methanobacteriota > Thermococcus)
Projected from a reference pathway through KEGG orthologs, so not all of it need apply to this organism.
Class: Metabolism > Glycan biosynthesis and metabolism

## UDP-GlcNAc biosynthesis, prokaryotes, Fru-6P => UDP-GlcNAc (module M00909, complete in this genome)
1) D-Fructose 6-phosphate => D-Glucosamine 6-phosphate. L-Glutamine + D-Fructose 6-phosphate <=> L-Glutamate + D-Glucosamine 6-phosphate (R00768, EC 2.6.1.16). Catalysed by glutamine---fructose-6-phosphate transaminase (isomerizing): glmS (K1720_05195).
2) D-Glucosamine 6-phosphate <=> alpha-D-Glucosamine 1-phosphate. alpha-D-Glucosamine 1-phosphate <=> D-Glucosamine 6-phosphate (R02060, EC 5.4.2.10). Catalysed by phosphoglucosamine mutase: glmM (K1720_03970).
3) alpha-D-Glucosamine 1-phosphate => N-Acetyl-alpha-D-glucosamine 1-phosphate. Acetyl-CoA + alpha-D-Glucosamine 1-phosphate <=> CoA + N-Acetyl-alpha-D-glucosamine 1-phosphate (R05332, EC 2.3.1.157). Catalysed by UDP-N-acetylglucosamine diphosphorylase / glucose-1-phosphate thymidylyltransferase / UDP-N-acetylgalactosamine diphosphorylase / glucosamine-1-phosphate N-acetyltransferase / galactosamine-1-phosphate N-acetyltransferase: K1720_09670.
4) N-Acetyl-alpha-D-glucosamine 1-phosphate => UDP-N-acetyl-alpha-D-glucosamine. UTP + N-Acetyl-alpha-D-glucosamine 1-phosphate <=> Diphosphate + UDP-N-acetyl-alpha-D-glucosamine (R00416, EC 2.7.7.23). Catalysed by UDP-N-acetylglucosamine diphosphorylase / glucose-1-phosphate thymidylyltransferase / UDP-N-acetylgalactosamine diphosphorylase / glucosamine-1-phosphate N-acetyltransferase / galactosamine-1-phosphate N-acetyltransferase: K1720_09670.

## GDP-Man biosynthesis, Fru-6P => GDP-Man (module M01000, complete in this genome)
1) D-Fructose 6-phosphate <=> D-Mannose 6-phosphate. D-Mannose 6-phosphate <=> D-Fructose 6-phosphate (R00772, EC 5.3.1.8). Catalysed by mannose-1-phosphate guanylyltransferase / mannose-6-phosphate isomerase: K1720_04370.
2) D-Mannose 6-phosphate <=> D-Mannose 1-phosphate (R01818, EC 5.4.2.8). Catalysed by phosphomannomutase / phosphoglucomutase: glmM (K1720_04365).
3) D-Mannose 1-phosphate <=> GDP-mannose. GTP + D-Mannose 1-phosphate <=> Diphosphate + GDP-mannose (R00885, EC 2.7.7.13). Catalysed by mannose-1-phosphate guanylyltransferase: K1720_03820, K1720_05660; mannose-1-phosphate guanylyltransferase / mannose-6-phosphate isomerase: K1720_04370.

## UDP-Gal biosynthesis, Gal => UDP-Gal (module M00554, complete in this genome)
1) alpha-D-Galactose => alpha-D-Galactose 1-phosphate. ATP + alpha-D-Galactose <=> ADP + alpha-D-Galactose 1-phosphate (R01092, EC 2.7.1.6). Catalysed by galactokinase: K1720_06015.
2) alpha-D-Galactose 1-phosphate <=> UDP-alpha-D-galactose. UDP-glucose + alpha-D-Galactose 1-phosphate <=> D-Glucose 1-phosphate + UDP-alpha-D-galactose (R00955, EC 2.7.7.12). Catalysed by UDPglucose--hexose-1-phosphate uridylyltransferase: galT (K1720_05995).

## UDP-GalNAc biosynthesis, Fru-6P => UDP-GalNAc (module M01002, partly present)
1) D-Fructose 6-phosphate => D-Glucosamine 6-phosphate. Reaction R00768 (glmS), as in step 1 of module M00909.
2) D-Glucosamine 6-phosphate <=> D-Galactosamine 6-phosphate. Reaction R12220. No gene is listed for this step.
3) D-Galactosamine 6-phosphate <=> alpha-D-Galactosamine 1-phosphate. Reaction R12221. No gene is listed for this step.
4) alpha-D-Galactosamine 1-phosphate => N-Acetyl-alpha-D-galactosamine 1-phosphate. Acetyl-CoA + alpha-D-Galactosamine 1-phosphate <=> CoA + N-Acetyl-alpha-D-galactosamine 1-phosphate (R12242, EC 2.3.1.276). Catalysed by UDP-N-acetylglucosamine diphosphorylase / glucose-1-phosphate thymidylyltransferase / UDP-N-acetylgalactosamine diphosphorylase / glucosamine-1-phosphate N-acetyltransferase / galactosamine-1-phosphate N-acetyltransferase: K1720_09670.
5) N-Acetyl-alpha-D-galactosamine 1-phosphate <=> UDP-N-acetyl-D-galactosamine. UTP + N-Acetyl-alpha-D-galactosamine 1-phosphate <=> Diphosphate + UDP-N-acetyl-D-galactosamine (R10183, EC 2.7.7.83). Catalysed by UDP-N-acetylglucosamine diphosphorylase / glucose-1-phosphate thymidylyltransferase / UDP-N-acetylgalactosamine diphosphorylase / glucosamine-1-phosphate N-acetyltransferase / galactosamine-1-phosphate N-acetyltransferase: K1720_09670.

## Further reactions
- alpha-D-Glucose 6-phosphate <=> D-Glucose 1-phosphate. D-Glucose 1-phosphate <=> alpha-D-Glucose 6-phosphate (R00959, EC 5.4.2.2). Catalysed by phosphomannomutase / phosphoglucomutase: glmM.
- UDP-glucose <=> UDP-alpha-D-galactose (R00291, EC 5.1.3.2). Catalysed by UDP-glucose 4-epimerase: K1720_02815.
- UDP-N-acetyl-alpha-D-glucosamine <=> UDP-N-acetyl-D-mannosamine (R00420, EC 5.1.3.14). Catalysed by UDP-N-acetylglucosamine 2-epimerase (non-hydrolysing): wecB (K1720_02375).
- alpha-D-Glucose 6-phosphate <=> beta-D-Fructose 6-phosphate (R02740, EC 5.3.1.9). Catalysed by glucose-6-phosphate isomerase, archaeal: pgiA (K1720_07190).
- alpha-D-Glucose 6-phosphate <=> D-Fructose 6-phosphate (R13199, EC 5.3.1.9). Catalysed by glucose-6-phosphate isomerase, archaeal: pgiA.
- D-Glucose 1-phosphate => dTDP-glucose. dTTP + D-Glucose 1-phosphate <=> Diphosphate + dTDP-glucose (R02328, EC 2.7.7.24). Catalysed by glucose-1-phosphate thymidylyltransferase: K1720_02820; UDP-N-acetylglucosamine diphosphorylase / glucose-1-phosphate thymidylyltransferase / UDP-N-acetylgalactosamine diphosphorylase / glucosamine-1-phosphate N-acetyltransferase / galactosamine-1-phosphate N-acetyltransferase: K1720_09670.
- D-Fructose => D-Fructose 6-phosphate. ATP + D-Fructose <=> ADP + D-Fructose 6-phosphate (R00760, EC 2.7.1.4). Catalysed by fructokinase: K1720_04835.

## Modules complete in this genome
- UDP-Gal biosynthesis, Gal => UDP-Gal (M00554)
- UDP-GlcNAc biosynthesis, prokaryotes, Fru-6P => UDP-GlcNAc (M00909)
- GDP-Man biosynthesis, Fru-6P => GDP-Man (M01000)
